Organism: Suicoccus acidiformans. Proteins placed by automatic annotation (unreviewed entries).

Sub-pathway: NH(3) and pyruvate from L-alanine
Step 1 of 1: alanine dehydrogenase (EC 1.4.1.1). Genes: ald (CL176_04660, A0A347WJT9)
  L-alanine + NAD(+) + H2O = pyruvate + NH4(+) + NADH + H(+) [RHEA:18405]

Pathway: L-alanine degradation via dehydrogenase pathway (amino-acid degradation) in Suicoccus acidiformans.
